Organism: Rattus norvegicus (translated from human by orthology)

Regulation collected from pathway and interaction resources:
- Signalling regulators without a cited paper, each acts on [this gene product]: Akt1 [iPTMnet]
- Jun (Transcription factor Jun) induces transcription of [this gene product] [ExTRI, TRRUST, DoRothEA confidence D; PMID 20482821, 21384344]
- E2f4 regulates transcription of [this gene product] [HTRIdb; PMID 17531812]
- Binding partners, no direction known: A0A0G2K8J9 [HuRI, IntAct; PMID 25416956, 32296183]; A0A8I5ZTU1 [HuRI, IntAct; PMID 25416956, 32296183]; A0A8I6GAS1 [HPRD, SPIKE; PMID 16189514, 16713569]; A6HIY5 [HPRD, SPIKE; PMID 16189514, 16713569]; A6JK76 [HuRI, IntAct; PMID 25416956, 32296183]; Blzf1 [HuRI, IntAct; PMID 25416956, 32296183]; Cep70 [HuRI, IntAct; PMID 25416956, 32296183]; D3ZNY7 [HuRI, IntAct; PMID 25416956, 32296183]; ENSRNOG00000068861 [HPRD, SPIKE; PMID 16189514, 16713569]; Gsk3b [BioGRID, HINT; PMID 16498402]; Krt31 [HuRI, IntAct; PMID 25416956, 32296183]; Krt33a [HuRI, IntAct; PMID 25416956, 32296183]; Krtap10-1 [HuRI, IntAct; PMID 25416956, 32296183]; Krtap10-10l2 [HuRI, IntAct; PMID 25416956, 32296183]; Krtap10-1l1 [HuRI, IntAct; PMID 25416956, 32296183]; Krtap10-8l1 [HuRI, IntAct; PMID 25416956, 32296183]; Krtap10-9 [HuRI, IntAct; PMID 25416956, 32296183]; Mdfi [HuRI, IntAct; PMID 25416956, 32296183]; Mkrn3 [HuRI, IntAct; PMID 25416956, 32296183]; Omp [HINT, HPRD; PMID 12054873, 12911636]; Traf2 [HuRI, IntAct; PMID 25416956, 32296183]

Target: Bex2
Identifier: Q3MKQ1
Protein name: Protein BEX2